Carbohydrate-active enzymes of one genome, by CAZy family (locus or protein name [GenBank protein]).
Glycoside Hydrolases (GH) in 51 proteins; GlycosylTransferases (GT) in 25 proteins; Polysaccharide Lyases (PL) in 1 proteins; Carbohydrate Esterases (CE) in 4 proteins; Auxiliary Activitys (AA) in 1 proteins; Carbohydrate-Binding Modules (CBM) in 7 proteins

GH1
  FHK66_07125 [QDA38319.1]
  FHK66_05920 (AscB) [QDA38104.1]
  FHK66_08790 [QDA38603.1]
  FHK66_12745 [QDA39281.1]
  FHK66_07185 [QDA38329.1]
  FHK66_01510 [QDA37309.1]
GH2
  FHK66_04145 [QDA37785.1]
GH4
  FHK66_05925 [QDA38105.1]
  FHK66_01250 [QDA37263.1]
GH13
  FHK66_14530 (GtfA) [QDA39652.1]
  FHK66_08860 [QDA38616.1]
  FHK66_14525 (fragment) [QDA39721.1]
  FHK66_10520 [QDA38904.1]
  FHK66_14520 (fragment) [QDA39651.1]
  FHK66_08125 (TreC) [QDA38491.1]
  FHK66_14490 [QDA39645.1]
  FHK66_08545 [QDA38567.1]
  FHK66_03240 [QDA37624.1]
GH23
  FHK66_07415 [QDA38366.1]
  FHK66_05375 [QDA38003.1]
  FHK66_01620 [QDA37330.1]
GH28
  FHK66_11695 [QDA39091.1]
  FHK66_11730 [QDA39097.1]
GH36
  FHK66_14515 [QDA39650.1]
  FHK66_08960 [QDA38633.1]
  FHK66_04150 [QDA37786.1]
GH38
  FHK66_11600 [QDA39074.1]
GH43
  FHK66_12465 [QDA39227.1]
GH43+CBM91
  FHK66_11715 [QDA39094.1]
GH51
  FHK66_12435 [QDA39221.1]
  FHK66_12460 [QDA39226.1]
GH65
  FHK66_08350 [QDA38531.1]
  FHK66_10555 [QDA38911.1]
  FHK66_14805 [QDA39697.1]
GH73
  FHK66_08165 [QDA38499.1]
  FHK66_15175 [QDA39766.1]
  FHK66_10860 [QDA38961.1]
  FHK66_02145 [QDA37427.1]
GH73+CBM50
  FHK66_02775 [QDA37536.1]
GH73+CBM50+CBM50+CBM50+CBM50+CBM50+CBM50
  FHK66_11475 [QDA39051.1]
GH78
  FHK66_03130 [QDA37603.1]
GH85
  FHK66_09215 (fragment) [QDA38680.1]
GH88
  FHK66_05260 (fragment) [QDA37991.1]
GH92
  FHK66_11585 [QDA39071.1]
GH105
  FHK66_09155 [QDA38669.1]
  FHK66_11690 [QDA39090.1]
GH125
  FHK66_11595 [QDA39073.1]
GH170
  FHK66_07005 [QDA38298.1]
  FHK66_02705 [QDA37522.1]
GHnc
  FHK66_04800 [QDA37907.1]
GT1
  FHK66_01275 [QDA37268.1]
GT2
  FHK66_05780 [QDA38076.1]
  FHK66_09020 [QDA38645.1]
  FHK66_07585 [QDA38397.1]
  FHK66_05765 [QDA38073.1]
  FHK66_00610 [QDA37159.1]
  FHK66_00545 [QDA37146.1]
  FHK66_00535 [QDA37144.1]
GT2+GT2
  FHK66_00595 [QDA37156.1]
GT4
  FHK66_05775 [QDA38075.1]
  FHK66_00615 [QDA37160.1]
  FHK66_00890 [QDA37211.1]
  FHK66_00895 [QDA37212.1]
GT8
  FHK66_03720 [QDA37711.1]
  FHK66_03715 [QDA37710.1]
GT14
  FHK66_00620 [QDA37161.1]
GT28
  FHK66_00095 (MurG) [QDA37063.1]
GT51
  FHK66_06010 [QDA38119.1]
  FHK66_11615 [QDA39077.1]
  FHK66_02830 [QDA37546.1]
GT119
  FHK66_02370 [QDA37468.1]
  FHK66_07545 [QDA38390.1]
GT131
  FHK66_05770 [QDA38074.1]
GTnc
  FHK66_05785 [QDA38077.1]
  FHK66_00540 [QDA37145.1]
PL9
  FHK66_07665 [QDA38412.1]
CE4
  FHK66_06335 [QDA38177.1]
CE8
  FHK66_11705 (fragment) [QDA39092.1]
CE9
  FHK66_02080 (NagA) [QDA37415.1]
CE12
  FHK66_11635 [QDA39081.1]
AA10
  FHK66_00805 [QDA37196.1]
CBM34+GH13
  FHK66_03405 [QDA37656.1]
CBM50
  FHK66_07855 [QDA38445.1]
  FHK66_02035 [QDA37408.1]
  FHK66_02510 [QDA37488.1]

The entry described above is Enterococcus faecium F17E0263.